Clusters of the STRING functional association network
Organism: Archaeoglobus fulgidus DSM 4304

TRAP transporter solute receptor, TAXI family, and TRAP C4-dicarboxylate transport system permease DctM subunit: AF_RS02375, AF_RS02380, AF_RS04985, AF_RS05000, AF_RS05005, AF_RS05010
RNA polymerase: rpoP, rpoL, rpoE, rpoN, rpoK, rpoH, AF_RS09475, rpoB1, AF_RS09485, rpoA2, rpoD
Cytochrome complex assembly: AF_RS04980, AF_RS09945, AF_RS11025, ccsA, AF_RS11035
Mostly uncharacterized, incl. Acetoacetate decarboxylase, and GTP cyclohydrolase activity: AF_RS05935, AF_RS05940, AF_RS05945, AF_RS05950, AF_RS05955, AF_RS05970, mptA, AF_RS05980, dipA, dipB, AF_RS05995, cyaB, AF_RS10005, AF_RS10010, AF_RS10015, AF_RS10020, AF_RS10025, AF_RS10030, AF_RS10035
Mostly uncharacterized, incl. Acetoacetate decarboxylase, and GTP cyclohydrolase activity: AF_RS05935, AF_RS05940, AF_RS05945, AF_RS05950, AF_RS05955, AF_RS05970, mptA, AF_RS05980, dipA, dipB, AF_RS05995, cyaB, AF_RS10005
Mixed, incl. Nucleoside triphosphate catabolic process, and Elongation factor Tu GTP binding domain: AF_RS05970, AF_RS05980, dipA, dipB, AF_RS05995
RNA polymerase: rpoP, rpoN, rpoK, rpoH, rpoD
Mixed, incl. Acetoacetate decarboxylase, and SCP2 sterol-binding domain: AF_RS05935, AF_RS05940, AF_RS05945, AF_RS05950, AF_RS05955
Signal, and Cell membrane: AF_RS10010, AF_RS10015, AF_RS10020, AF_RS10025, AF_RS10030
Mostly uncharacterized, incl. RuBisCO, and Receptor: AF_RS01180, ade, AF_RS07440, tspO, AF_RS07450, AF_RS07455, vapB15, AF_RS07465, AF_RS07995, AF_RS08000, AF_RS08005, nreB, AF_RS10270
Mixed, incl. RuBisCO, and Archaeal Nre: AF_RS01180, ade, AF_RS07995, AF_RS08000, AF_RS08005, nreB, AF_RS10270
Mixed, incl. Receptor, and Vicinal oxygen chelate (VOC) domain: AF_RS07440, tspO, AF_RS07450, AF_RS07455, vapB15, AF_RS07465
Mixed, incl. Pyruvate-formate lyase-activating enzyme, predicted, and Protein of unknown function DUF131: AF_RS00575, amrS, AF_RS09845, AF_1962, AF_RS09890, AF_2274, AF_RS11470, afung, AF_RS11485, AF_RS11490, AF_RS11495, AF_RS11620, AF_RS11625, AF_RS11630, AF_RS11635, AF_RS11640, AF_RS11645, AF_RS13785, AF_RS11655
Mixed, incl. Pyruvate-formate lyase-activating enzyme, predicted, and Protein of unknown function DUF131: AF_RS00575, amrS, AF_RS09845, AF_1962, AF_RS09890, AF_2274, AF_RS11470, afung, AF_RS11485, AF_RS11490, AF_RS11495, AF_RS11640
Organic radical-activating enzymes: AF_RS00575, amrS, AF_RS09890, AF_RS11640
Protein of unknown function DUF131, and DNA N-glycosylase activity: AF_RS11470, afung, AF_RS11485, AF_RS11490, AF_RS11495
Mixed, incl. Cellular modified amino acid biosynthetic process, and MarR-type HTH domain: AF_RS11620, AF_RS11625, AF_RS11630, AF_RS11635, AF_RS11645, AF_RS13785, AF_RS11655
Mixed, incl. MetI-like superfamily, and NMT1/THI5 like: AF_RS00425, AF_RS00430, AF_RS00435, AF_RS00440, AF_RS00445, AF_RS00450, AF_RS03235, AF_RS03240, AF_RS03245, AF_RS03250, AF_RS03255, AF_RS03260, AF_RS03265, AF_RS03270, AF_RS03275
Mixed, incl. NMT1/THI5 like, and TRAP transporter solute receptor, TAXI family: AF_RS03235, AF_RS03240, AF_RS03245, AF_RS03250, AF_RS03255, AF_RS03260
Mixed, incl. Fumarylacetoacetase-like, C-terminal, and Bacterial periplasmic substrate-binding proteins: AF_RS00425, AF_RS00430, AF_RS00435, AF_RS00440, AF_RS00445, AF_RS00450
Mostly uncharacterized, incl. ATPase, nucleotide binding domain, and HIT-like superfamily: AF_RS00400, AF_RS00410, tsaA, AF_RS01200, AF_RS03505, AF_RS03510, AF_RS03515, AF_RS04590, AF_RS04595, AF_RS04600, AF_RS04605, AF_RS05435, AF_RS06450, AF_RS06455, AF_RS06470, AF_RS06475, AF_RS06480, AF_RS06725, AF_RS11280, AF_RS11285
Mixed, incl. ATPase, nucleotide binding domain, and HIT-like superfamily: AF_RS00400, AF_RS00410, AF_RS03505, AF_RS03510, AF_RS03515, AF_RS04590, AF_RS04595, AF_RS04600, AF_RS04605, AF_RS05435, AF_RS06725, AF_RS11280, AF_RS11285
Mixed, incl. RACo, C-terminal, and HIT-like superfamily: AF_RS00400, AF_RS00410, AF_RS03505, AF_RS03510, AF_RS03515, AF_RS05435, AF_RS06725
Mixed, incl. Hydantoinase/oxoprolinase, and Rubrerythrin: AF_RS04590, AF_RS04595, AF_RS04600, AF_RS04605, AF_RS11280, AF_RS11285
Mixed, incl. YaeB-like superfamily, and Xylose isomerase-like TIM barrel: tsaA, AF_RS01200, AF_RS06450, AF_RS06455, AF_RS06470, AF_RS06475, AF_RS06480
Mostly uncharacterized, incl. Dimeric alpha-beta barrel, and DNA-templated DNA replication: AF_0644, AF_RS03295, AF_RS03300, AF_RS03305, AF_RS03310, top6B, AF_RS03790, AF_RS03805, top6A, AF_RS04765, AF_RS05805, AF_RS05810, AF_RS05835, AF_RS05840, AF_RS05845, AF_RS06185, AF_RS06190, AF_RS06195, AF_RS06200, AF_RS06205, AF_RS06210, AF_RS06215, AF_RS13485, AF_RS06220, AF_RS06225, AF_RS06230, AF_1236, AF_RS13095, AF_RS08640, AF_RS08645, AF_RS08660, polC, AF_RS08670, AF_RS08675
Mixed, incl. Dimeric alpha-beta barrel, and DNA-templated DNA replication: AF_0644, AF_RS03295, AF_RS03300, AF_RS03305, AF_RS03310, top6B, top6A, AF_RS04765, AF_RS05805, AF_RS05810, AF_RS05835, AF_RS05840, AF_RS05845, AF_RS08640, AF_RS08645, AF_RS08660, polC, AF_RS08670, AF_RS08675
Mixed, incl. Dimeric alpha-beta barrel, and DNA catabolic process: AF_RS05805, AF_RS05810, AF_RS05835, AF_RS05840, AF_RS05845, AF_RS08640, AF_RS08645, AF_RS08660, polC, AF_RS08670, AF_RS08675
Mixed, incl. DNA catabolic process, and Protein of unknown function DUF1641: AF_RS08640, AF_RS08645, AF_RS08660, polC, AF_RS08670, AF_RS08675
Mixed, incl. Phosphoesterase, MJ0037, and Domain of unknown function DUF362: AF_RS05805, AF_RS05810, AF_RS05835, AF_RS05840, AF_RS05845
Mixed, incl. DNA unwinding involved in DNA replication, and Lrp/AsnC ligand binding domain: AF_RS03295, AF_RS03300, AF_RS03305, AF_RS03310, top6B, top6A
Mostly uncharacterized, incl. NAD kinase, and HDIG domain: AF_RS03790, AF_RS03805, AF_RS06185, AF_RS06190, AF_RS06195, AF_RS06200, AF_RS06205, AF_RS06210, AF_RS06215, AF_RS13485, AF_RS06220, AF_RS06225, AF_RS06230, AF_1236, AF_RS13095
Mixed, incl. MMPL family, and PHP domain: AF_RS06185, AF_RS06195, AF_RS06200, AF_RS06205, AF_RS06210, AF_RS06215, AF_RS13485, AF_RS06220, AF_RS06225, AF_RS06230
EamA domain, and Signal: AF_RS06185, AF_RS06195, AF_RS06200, AF_RS06205, AF_RS06210
Mixed, incl. Signaling, and Response to chemical: AF_RS12320, AF_RS12590, AF_RS02260, AF_RS02265, AF_RS02270, AF_RS02275, AF_RS02280, AF_RS12830, AF_RS02290, AF_RS02295, AF_RS02300, AF_RS12380, AF_RS04535, AF_RS05240, AF_RS05255, cheD, AF_RS05265, AF_RS05270, cheB, AF_RS05280, AF_RS05285, AF_RS05290, AF_RS05295, AF_RS05300, AF_RS05305, arlJ, flaI, arlH, AF_RS05325, AF_RS05330, AF_RS05335, flaB1, flaB2, trmY, AF_RS05355, AF_RS05360, AF_RS13200, AF_RS06000, AF_RS06345, AF_RS06985, AF_RS07325, AF_RS07430, AF_RS07435, AF_RS07640, AF_RS08245, AF_RS09535, AF_RS10615, AF_RS11330, AF_RS12200, AF_RS12495, AF_RS12250
Mixed, incl. Signaling, and Cell motility: AF_RS12320, AF_RS12380, AF_RS04535, AF_RS05240, AF_RS05255, cheD, AF_RS05265, AF_RS05270, cheB, AF_RS05280, AF_RS05285, AF_RS05290, AF_RS05295, AF_RS05300, AF_RS05305, arlJ, flaI, arlH, AF_RS05325, AF_RS05330, AF_RS05335, flaB1, flaB2, trmY, AF_RS05355, AF_RS05360, AF_RS13200, AF_RS06000, AF_RS06345, AF_RS06985, AF_RS07325, AF_RS07430, AF_RS07435, AF_RS07640, AF_RS08245, AF_RS09535, AF_RS10615, AF_RS11330, AF_RS12200, AF_RS12495, AF_RS12250
Bacterial chemotaxis, and Cell motility: AF_RS05240, AF_RS05255, cheD, AF_RS05265, AF_RS05270, cheB, AF_RS05280, AF_RS05285, AF_RS05290, AF_RS05295, AF_RS05300, AF_RS05305, arlJ, flaI, arlH, AF_RS05325, AF_RS05330, AF_RS05335, flaB1, flaB2
Bacterial chemotaxis, and Signal transduction histidine kinase, dimerisation/phosphoacceptor domain: AF_RS05240, AF_RS05255, cheD, AF_RS05265, AF_RS05270, cheB, AF_RS05280, AF_RS05285, AF_RS05290, AF_RS05295, AF_RS05300, AF_RS05305
Taxis: cheD, AF_RS05265, AF_RS05270, cheB, AF_RS05290, AF_RS05295
Mixed, incl. Cell motility, and Type II secretion system (T2SS), protein F: arlJ, flaI, arlH, AF_RS05325, AF_RS05330
